EMBL GEMs Labrenzia alexandrii DFL 11, a genome-scale metabolic model of Labrenzia alexandrii DFL 11: subsystems with one or two reactions
The model file names no subsystems; reactions are grouped by the subsystem or pathway that their identifiers have in BiGG, VMH, KEGG or MetaCyc, so a group may be only a fragment of its pathway.

Benzoate degradation
- CoA + 3-Oxoadipyl-CoA → Acetyl-CoA + Succinyl-CoA in the cytosol. 3-oxoadipyl-CoA thiolase (EC 2.3.1.174), encoded by WP_008192106.1 or WP_040450974.1.

Carbohydrate Metabolism
- (S)-2-Acetolactate + H+ → CO2 + R Acetoin in the cytosol. Acetolactate decarboxylase (EC 4.1.1.5), no gene assigned.

Propanoate metabolism
- ATP + CoA + Propionate (n-C3:0) → AMP + Propanoyl-CoA + Diphosphate in the cytosol. Acetyl-CoA synthase (propionate) (EC 6.2.1.17), encoded by WP_008195132.1 or WP_040452583.1.

Purine metabolism (De novo)
- 5-amino-1-(5-phospho-D-ribosyl)imidazole + ATP + CO2 + H2O → 5-amino-1-(5-phospho-D-ribosyl)imidazole-4-carboxylate + ADP + 2 H+ + Phosphate in the cytosol. Phosphoribosylaminoimidazole carboxylase  ATP dependent, encoded by WP_008197025.1 and WP_040451033.1.

IMP Biosynthesis
- 5-amino-1-(5-phospho-D-ribosyl)imidazole + CO2 ⇌ 5-amino-1-(5-phospho-D-ribosyl)imidazole-4-carboxylate + H+ in the cytosol. Phosphoribosylaminoimidazole carboxylase (EC 4.1.1.21), encoded by WP_008197025.1 and WP_040451033.1.

Amino Acid Metabolism
- L-Alanine + H2O + NAD+ → H+ + NADH + Ammonium + Pyruvate in the cytosol. L-alanine dehydrogenase (EC 1.4.1.1), encoded by WP_008192100.1.
- N2-Acetyl-L-ornithine + L-Glutamate ⇌ N-Acetyl-L-glutamate + Ornithine in the cytosol. Ornithine transacetylase (EC 2.3.1.35), encoded by WP_040450878.1 or WP_040451054.1.

Stickland Reaction
- 2-Oxoglutarate + D-Alanine ⇌ D-Glutamate + Pyruvate in the cytosol. D-alanine transaminase (EC 2.6.1.21), encoded by WP_008191931.1.

Redox Metabolism
- Formaldehyde + H2O + NAD+ → Formate + 2 H+ + NADH in the cytosol. Aldehyde dehydrogenase  formaldehyde  NAD (EC 1.2.1.46), encoded by WP_008192541.1.

Ubiquinone Biosynthesis
- 2-Demethylmenaquinone 8 + S-Adenosyl-L-methionine + H+ → S-Adenosyl-L-homocysteine + Menaquinol 8 in the cytosol. S-adenosylmethione:2-demthylmenaquinone methyltransferase (menaquinone 8), encoded by WP_008188394.1.

Alanine, aspartate and glutamate metabolism
- L-Aspartate + H+ → L-Alanine + CO2 in the cytosol. Aspartate 4-decarboxylase (EC 4.1.1.12), encoded by WP_008190343.1.
- Pyruvate + L-Serine ⇌ L-Alanine + Hydroxypyruvate in the cytosol. Serine-pyruvate aminotransferase (EC 2.6.1.51), encoded by WP_040450969.1.

Glycine, serine and threonine metabolism
- Betaine aldehyde + H2O + NAD+ → Glycine betaine + 2 H+ + NADH in the cytosol. Betaine-aldehyde dehydrogenase (EC 1.2.1.8), encoded by WP_008192541.1 or WP_008193540.1.
- Glycine + H+ + Lipoylprotein → CO2 + S Aminomethyldihydrolipoylprotein in the cytosol. Glycine-cleavage complex (EC 1.4.4.2), encoded by WP_008189229.1 and WP_040451558.1.

Alternate Carbon and Nitrogen source, Amines and Polyamines Metabolism
- Betaine aldehyde + H2O + NADP+ → Glycine betaine + 2 H+ + NADPH in the cytosol. Betaine-aldehyde dehydrogenase (EC 1.2.1.8), encoded by WP_008192541.1 or WP_008193540.1.
- H2O + Choline sulfate → Choline + H+ + Sulfate in the cytosol. CHOLINE-SULFATASE-RXN (EC 3.1.6.6), encoded by WP_008193978.1.

Starch and sucrose metabolism
- H2O + Cellobiose → 2 D-Glucose in the cytosol. Beta-glucosidase (EC 3.2.1.74), no gene assigned.
- Maltose + Phosphate → D-Glucose + Beta D Glucose 1 phosphate in the cytosol. Maltose phosphorylase (EC 2.4.1.8), no gene assigned.

Folate biosynthesis
- Dihydroneopterin → Glycolaldehyde + 2 Amino 4 hydroxy 6 hydroxymethyl 7 8 dihydropteridine in the cytosol. Dihydroneopterin aldolase, no gene assigned.
- 4-Aminobenzoate + 2 Amino 4 hydroxy 6 hydroxymethyl 7 8 dihydropteridine → Dihydropteroate + H2O in the cytosol. Dihydropteroate synthase, encoded by WP_081450628.1.

Phenylacetyl-CoA pathway
- CoA + 2 H2O + 1,2-Dihydroxy-1,2-dihydrophenylacetyl-CoA → (3S)-3-Hydroxyadipyl-CoA + Acetyl-CoA + H+ + H2 in the cytosol. 1,2-Dihydroxy-1,2-dihydrophenylacetyl-CoA Hydratase/Isomerase/Ketothiolase complex, encoded by WP_008189627.1 and WP_008192648.1 and WP_040450974.1.

Riboflavin metabolism
- GTP + 3 H2O → Formate + 2 H+ + Diphosphate + 2 5 Diamino 6 hydroxy 4 5 phosphoribosylamino pyrimidine in the cytosol. GTP cyclohydrolase II, encoded by WP_008193243.1.
- H+ + H2O + 2 5 Diamino 6 hydroxy 4 5 phosphoribosylamino pyrimidine → 5-Amino-6-(5'-phosphoribosylamino)uracil + Ammonium in the cytosol. Diaminohydroxyphosphoribosylaminopyrimidine deaminase, no gene assigned.

Fatty Acid Metabolism
- H2O + Phosphatidylethanolamine (dioctadecanoyl, n-C18:0) → 2-Acyl-sn-glycero-3-phosphoethanolamine (n-C18:0) + H+ + Octadecanoate (n-C18:0) in the cytosol. PLIPA1E180 (EC 3.1.1.32), no gene assigned.
- 3 H+ + Malonyl-CoA + 2 NADPH + Octadecanoate (n-C18:0) → CO2 + CoA + H2O + 2 NADP+ + Arachidic acid in the cytosol. FAS200, no gene assigned.

Fatty acid synthesis
- 3 H+ + Malonyl-[acyl-carrier protein] + 2 NADPH + Octadecanoyl-ACP (n-C18:0ACP) → Acyl carrier protein + CO2 + H2O + 2 NADP+ + Eicosanoyl-ACP (n-C20:0) in the cytosol. Fatty acid biosynthesis (n-C20:0), no gene assigned.

Fructose and mannose metabolism
- D-Fructose 1-phosphate ⇌ Dihydroxyacetone phosphate + D-Glyceraldehyde in the cytosol. D Fructose 1 phosphate D glyceraldehyde 3 phosphate lyase (EC 4.1.2.13), encoded by WP_008189189.1 or WP_008195820.1.
- GTP + H+ + D-Mannose 1-phosphate → GDP-D-mannose + Diphosphate in the cytosol. Mannose 1 phosphate guanylyltransferase (EC 2.7.7.13), encoded by WP_008189150.1.

Methane metabolism
- Formate + NAD+ → CO2 + NADH in the cytosol. Formate dehydrogenase (EC 1.2.1.2), encoded by WP_008190848.1 and WP_040451867.1.

Wood Ljungadhl Pathway
- CO2 + H+ + Ferredoxin (reduced form 4:2) → Formate + Ferredoxin (oxidized form 4:2) in the cytosol. Formate Dehydrogenase(Ferredoxin dependent), encoded by WP_008192275.1.

Energy Metabolism
- 2 Fe3+ [extracellular space] + Ubiquinol [cytosol] → 2 Fe2+ [extracellular space] + 2 H+ [extracellular space] + Ubiquinone [cytosol]. Quinon:iron(III) oxidoreductase, no gene assigned.
- 3 H+ [cytosol] + NADH [cytosol] + Ubiquinone [cytosol] → NAD+ [cytosol] + 2 H+ [extracellular space] + Ubiquinol [cytosol]. NADH dehydrogenase, encoded by WP_008195302.1.

Membrane bioenergetics
- FMN + H+ + NADPH → NADP+ + Flavin mononucleotide reduced in the cytosol. FMN reductase  NADPH dependent, no gene assigned.

Glycolysis
- FAD [cytosol] + D-Gluconate [periplasm] ⇌ FADH2 [cytosol] + 2-Dehydro-D-gluconate [periplasm]. GADktpp (EC 1.1.99.3), no gene assigned.

One carbon pool by folate
- 5,6,7,8-Tetrahydrofolate + S Aminomethyldihydrolipoylprotein → 5,10-Methylenetetrahydrofolate + Ammonium + Dihydrolipolprotein in the cytosol. Glycine cleavage complex (EC 2.1.2.10), encoded by WP_008195150.1 or WP_040450960.1 or (WP_008195150.1 and WP_008195890.1).

Putative Transporters
- 4-Aminobutanoate [cytosol] + L-Glutamate [extracellular space] ⇌ L-Glutamate [cytosol] + 4-Aminobutanoate [extracellular space]. 4-aminobutyrate/glutamate antiport, encoded by WP_008194681.1.
- H+ [extracellular space] + Phenylpropanoate [extracellular space] ⇌ H+ [cytosol] + Phenylpropanoate [cytosol]. 3-phenylpropionate transport via proton symport, reversible, encoded by WP_008188632.1.

Glyoxylate and dicarboxylate metabolism
- Glycine + H2O + O2 → Glyoxylate + Hydrogen peroxide + Ammonium in the cytosol. Glycine oxidase (EC 1.4.3.19, 1.4.3.3), encoded by WP_008192539.1.
- Glyoxylate + H2O + NAD+ → 2 H+ + NADH + Oxalate in the cytosol. Glyoxylate oxidase, encoded by WP_008192541.1.

Glyoxylate Metabolism
- Glyoxylate + H+ + NADH → Glycolate + NAD+ in the cytosol. Glycolate dehydrogenase (NAD) (EC 1.1.1.79), encoded by WP_008192457.1 or WP_008194620.1 or WP_008197263.1.
- Glyoxylate + H+ + NADPH → Glycolate + NADP+ in the cytosol. Glycolate dehydrogenase (NADP) (EC 1.1.1.79), encoded by WP_008192457.1 or WP_008194620.1.

Calvin cycle/Pentose phosphate pathway
- (R)-S-Lactoylglutathione ⇌ Reduced glutathione + Methylglyoxal in the cytosol. Glyoxalase I; Ni-dependent (EC 4.4.1.5), encoded by WP_040450633.1.

Terpenoid backbone biosynthesis
- Hydroxymethylglutaryl CoA → Acetoacetate + Acetyl-CoA in the cytosol. Hydroxymethylglutaryl-CoA lyase (EC 4.1.3.4), encoded by WP_008192893.1.

Citrate cycle (TCA cycle)
- Isocitrate + NAD+ ⇌ 2-Oxoglutarate + CO2 + NADH in the cytosol. Isocitrate dehydrogenase (NAD) (EC 1.1.1.41), encoded by WP_008194264.1.

Channel-type facilitator
- Potassium [cytosol] + H+ [extracellular space] → H+ [cytosol] + Potassium [extracellular space]. Potassium transport out via proton antiport, encoded by WP_008188602.1 or WP_008192167.1 or WP_008192232.1 or WP_008193634.1 or WP_008196590.1 or WP_040452267.1.

Inositol phosphate metabolism
- D-Glucose 6-phosphate → 1D-myo-Inositol 1-phosphate in the cytosol. Myo Inositol 1 phosphate synthase (EC 5.5.1.4), encoded by WP_008191650.1 or WP_008192696.1.

1 2 Propanediol Catabolism
- CoA + NAD+ + Propanal ⇌ H+ + NADH + Propanoyl-CoA in the cytosol. Methylmalonate-semialdehyde dehydrogenase (propanol) (EC 1.2.1.87), encoded by WP_008191117.1.

Inositol Metabolism
- CoA + Malonate semialdehyde + NAD+ → Acetyl-CoA + CO2 + NADH in the cytosol. Methylmalonate-semialdehyde dehydrogenase (malonic semialdehyde) (EC 1.2.1.27), encoded by WP_008191117.1.

Purine metabolism
- ATP + IDP → ADP + ITP in the cytosol. Nucleoside diphosphate kinase  ATPIDP (EC 2.7.4.6), no gene assigned.

Other
- H+ + Ammonia ⇌ Ammonium in the cytosol. Ammomnium proton dissociation, spontaneous (no gene).

Biomass and maintenance functions
- ATP + H2O → ADP + H+ + Phosphate in the cytosol. Nucleoside-triphosphatase (ATP) (EC 3.6.4.9), encoded by WP_008191089.1 or WP_040451304.1.
- ATP + H2O → ADP + H+ + Phosphate in the cytosol. ATP maintenance requirement (EC 3.6.1.15, 3.6.1.3, 3.6.1.5), spontaneous (no gene).

Gluconeogenesis
- H+ + Pyruvate + Lipoamide → CO2 + S-Acetyldihydrolipoamide in the cytosol. Pyruvate dehydrogenase (lipoamide) (EC 1.2.4.1), encoded by WP_008195735.1.
- CoA + S-Acetyldihydrolipoamide ⇌ Acetyl-CoA + Dihydrolipoamide in the cytosol. Pyruvate dehydrogenase (dihydrolipoamide) reversible (EC 2.3.1.12), no gene assigned.

Phenylalanine metabolism
- H2 + O2 + Phenylacetyl-CoA → 1,2-Dihydroxy-1,2-dihydrophenylacetyl-CoA in the cytosol. Phenylacetyl-CoA oxygenase/reductase, encoded by (WP_008191385.1 and WP_008191429.1 and WP_008193948.1 and WP_008197396.1 and WP_040450973.1) or (WP_008191385.1 and WP_008191606.1 and WP_008193948.1 and WP_008197396.1 and WP_040450973.1).

Respiration
- ATP + Diphosphate → ADP + Inorganic triphosphate in the cytosol. Polyphosphate kinase, encoded by WP_008195795.1 or WP_008197229.1.
- ATP + Phosphate → ADP + Diphosphate in the cytosol. Polyphosphate kinase, encoded by WP_008197229.1.

Vitamin B6 metabolism
- O2 + Pyridoxine → Hydrogen peroxide + Pyridoxal in the cytosol. Pyridoxine oxidase (EC 1.4.3.5), encoded by WP_040452960.1.

Pyridoxine Metabolism
- 2 Hydrogen peroxide + Pyridoxamine → 2 H2O + Ammonium + 0.5 O2 + Pyridoxal in the cytosol. Pyridoxal oxidase (EC 1.4.3.5), encoded by WP_040452960.1.

Alternate Carbon source
- H2O + Raffinose → D-Fructose + Melibiose in the periplasm. Raffinose hydrolase (EC 3.2.1.26), no gene assigned.

Pentose and glucuronate interconversions
- H+ [extracellular space] + Ribitol [extracellular space] → H+ [cytosol] + Ribitol [cytosol]. Ribitol transport in via proton symporter, no gene assigned.
- NAD+ + Ribitol ⇌ H+ + NADH + D-Ribulose in the cytosol. Ribitol dehydrogenase (EC 1.1.1.56), encoded by WP_008193688.1.

PEP-dependent transporter
- Phosphoenolpyruvate [cytosol] + D-Sorbitol [extracellular space] → Pyruvate [cytosol] + D-Sorbitol 6-phosphate [cytosol]. D-sorbitol transport via PEP:Pyr PTS, no gene assigned.

Cofactor Metabolism
- Isochorismate + Succinic semialdehyde → 2-Succinyl-6-hydroxy-2,4-cyclohexadiene-1-carboxylate + Pyruvate in the cytosol. SHCHCS, no gene assigned.

Glycogen and sucrose metabolism
- D-Fructose 6-phosphate + UDPglucose → H+ + Sucrose 6-phosphate + UDP in the cytosol. Sucrose phosphate synthase (EC 2.4.1.14), encoded by WP_040451744.1.
- H2O + Sucrose 6-phosphate → Phosphate + Sucrose in the cytosol. Sucrose-phosphate phosphatase (EC 3.1.3.24), encoded by WP_008188836.1.

Oxidoreduction of electron transfer metabolites
- H+ + NADPH + Succinyl-CoA ⇌ CoA + NADP+ + Succinic semialdehyde in the cytosol. Succinyl-coA reductase (NADPH) (EC 1.2.1.76), encoded by WP_040450661.1.

SUCC transport
- ATP [cytosol] + H2O [cytosol] + Succinate [extracellular space] → ADP [cytosol] + H+ [cytosol] + Phosphate [cytosol] + Succinate [cytosol]. Succinate transport via ABC system, encoded by WP_040450943.1.

Cofactor and Prosthetic Group Metabolism
- Hydrogen peroxide + Reduced thioredoxin → 2 H2O + Oxidized thioredoxin in the cytosol. Hydrogen peroxide reductase (thioredoxin) (EC 1.11.1.16), encoded by (WP_008194002.1 and WP_008195776.1) or (WP_008195776.1 and WP_040451159.1).

ATP-driven transport
- ATP [cytosol] + H2O [cytosol] + L-Threonine [extracellular space] → ADP [cytosol] + H+ [cytosol] + Phosphate [cytosol] + L-Threonine [cytosol]. L-threonine transport via ABC system, encoded by (WP_008188995.1 and WP_008193854.1 and WP_008197055.1 and WP_040450972.1 and WP_040453215.1) or (WP_008191173.1 and WP_008192725.1 and WP_008194068.1 and WP_008196185.1 and WP_040451001.1).

Pyrimidine metabolism
- DUMP + H+ + 5,10-Methylenetetrahydrofolate + NADPH → DTMP + NADP+ + 5,6,7,8-Tetrahydrofolate in the cytosol. Thymidylate synthase (FAD dependent) (EC 2.1.1.148), encoded by WP_008197461.1.

Thiamine metabolism
- H2O + Thiamin → 4-Amino-5-hydroxymethyl-2-methylpyrimidine + 4-Methyl-5-(2-hydroxyethyl)-thiazole + H+ in the cytosol. Thiaminase (EC 3.5.99.2), encoded by WP_008191285.1 or WP_008191330.1.

Tryptophan metabolism
- 2-Oxoglutarate + L-Tryptophan ⇌ L-Glutamate + Indolepyruvate in the cytosol. Tryptophan transaminase (EC 2.6.1.27), encoded by WP_008188694.1 or WP_008189665.1 or WP_008195571.1.

UREA CYCLE
- 2 H+ + H2O + Urea → CO2 + 2 Ammonium in the cytosol. Urease (EC 3.5.1.5), encoded by (WP_008193264.1 and WP_008193663.1 and WP_040451194.1) or (WP_008193264.1 and WP_008193663.1 and WP_008195397.1 and WP_008195746.1 and WP_008195765.1 and WP_008196876.1 and WP_040451194.1).

Transport, ABC system
- ATP [cytosol] + H2O [cytosol] + Urea [periplasm] → ADP [cytosol] + H+ [cytosol] + Phosphate [cytosol] + Urea [cytosol]. Urea transport via ABC system (periplasm), encoded by WP_008195045.1 and WP_008195312.1 and WP_008196840.1 and WP_008197160.1 and WP_008197300.1.